Pathway: Arginine and proline metabolism - Campylobacter sp. RM16704
KEGG pathway camr00330
Organism: Campylobacter sp. RM16704 (Prokaryotes > Bacteria > Campylobacterota > Campylobacter)
The steps and any description are KEGG's general ones. This genome's genes are matched to them by orthology.
Class: Metabolism > Amino acid metabolism

[Proline degradation, proline => glutamate (module M00970, complete in this genome)]
(1) L-Proline => (S)-1-Pyrroline-5-carboxylate. L-Proline + Quinone <=> (S)-1-Pyrroline-5-carboxylate + Hydroquinone (R01253, EC 1.5.5.2). Catalysed by RHH-type transcriptional regulator, proline utilization regulon repressor / proline dehydrogenase / delta 1-pyrroline-5-carboxylate dehydrogenase: putA (CAQ16704_0373).
(2) (S)-1-Pyrroline-5-carboxylate <=> L-Glutamate 5-semialdehyde. L-Glutamate 5-semialdehyde <=> (S)-1-Pyrroline-5-carboxylate + H2O (R03314). Non-enzymatic.
(3) L-Glutamate 5-semialdehyde => L-Glutamate. L-Glutamate 5-semialdehyde + NADP+ + H2O <=> L-Glutamate + NADPH + H+ (R13148, EC 1.2.1.88). Catalysed by RHH-type transcriptional regulator, proline utilization regulon repressor / proline dehydrogenase / delta 1-pyrroline-5-carboxylate dehydrogenase: putA.

[Further reactions]
  L-Arginine => Agmatine. L-Arginine <=> Agmatine + CO2 (R00566, EC 4.1.1.19). Catalysed by arginine decarboxylase: speA (CAQ16704_0795).
  (S)-1-Pyrroline-5-carboxylate <=> L-Proline. L-Proline + NADP+ <=> (S)-1-Pyrroline-5-carboxylate + NADPH + H+ (R01251, EC 1.5.1.2). Catalysed by pyrroline-5-carboxylate reductase: proC (CAQ16704_0947).
  (S)-1-Pyrroline-5-carboxylate <=> L-Proline. L-Proline + NAD+ <=> (S)-1-Pyrroline-5-carboxylate + NADH + H+ (R01248, EC 1.5.1.2). Catalysed by pyrroline-5-carboxylate reductase: proC.
  Agmatine => N-Carbamoylputrescine. Agmatine + H2O <=> N-Carbamoylputrescine + Ammonia (R01416, EC 3.5.3.12). Catalysed by agmatine deiminase: aguA (CAQ16704_0877).
  N-Carbamoylputrescine => Putrescine. N-Carbamoylputrescine + H2O <=> Putrescine + CO2 + Ammonia (R01152, EC 3.5.1.53). Catalysed by N-carbamoylputrescine amidase: aguB (CAQ16704_0875).
  Carboxyspermidine => Spermidine. Carboxyspermidine <=> Spermidine + CO2 (R09081, EC 4.1.1.96). Catalysed by carboxynorspermidine decarboxylase: nspC (CAQ16704_0364).
  Spermidine => 4-Aminobutyraldehyde. Spermidine + Oxygen + H2O <=> 1,3-Diaminopropane + 4-Aminobutyraldehyde + Hydrogen peroxide (R01914, EC 1.5.99.6). Catalysed by spermidine dehydrogenase: CAQ16704_1066.
  Spermidine => 4-Aminobutyraldehyde. Spermidine + Acceptor + H2O <=> 1,3-Diaminopropane + 4-Aminobutyraldehyde + Reduced acceptor (R01915, EC 1.5.99.6). Catalysed by spermidine dehydrogenase: CAQ16704_1066.
  Agmatine => N1-[(S)-3-amino-3-carboxypropyl]agmatine. N1-[(S)-3-amino-3-carboxypropyl]agmatine + NADP+ + H2O <=> Agmatine + L-Aspartate 4-semialdehyde + NADPH + H+ (R13291, EC 1.5.1.55). Catalysed by carboxyaminopropylagmatine dehydrogenase: CAQ16704_0475.
  N1-[(S)-3-amino-3-carboxypropyl]agmatine => N1-(3-Aminopropyl)agmatine. N1-[(S)-3-amino-3-carboxypropyl]agmatine <=> N1-(3-Aminopropyl)agmatine + CO2 (R13284, EC 4.1.1.127). Catalysed by carboxyaminopropylagmatine decarboxylase: nspC.
  L-Glutamate 5-semialdehyde => L-Glutamate. L-Glutamate 5-semialdehyde + NAD+ + H2O <=> L-Glutamate + NADH + H+ (R00245, EC 1.2.1.88). Catalysed by RHH-type transcriptional regulator, proline utilization regulon repressor / proline dehydrogenase / delta 1-pyrroline-5-carboxylate dehydrogenase: putA.
  (S)-1-Pyrroline-5-carboxylate => L-Glutamate. (S)-1-Pyrroline-5-carboxylate + NAD+ + 2 H2O <=> L-Glutamate + NADH + H+ (R00707, EC 1.2.1.88). Catalysed by RHH-type transcriptional regulator, proline utilization regulon repressor / proline dehydrogenase / delta 1-pyrroline-5-carboxylate dehydrogenase: putA.
  L-1-Pyrroline-3-hydroxy-5-carboxylate => Hydroxyproline. Hydroxyproline + NAD+ <=> L-1-Pyrroline-3-hydroxy-5-carboxylate + NADH + H+ (R03291, EC 1.5.1.2). Catalysed by pyrroline-5-carboxylate reductase: proC.
  L-1-Pyrroline-3-hydroxy-5-carboxylate => Hydroxyproline. Hydroxyproline + NADP+ <=> L-1-Pyrroline-3-hydroxy-5-carboxylate + NADPH + H+ (R03293, EC 1.5.1.2). Catalysed by pyrroline-5-carboxylate reductase: proC.
  L-4-Hydroxyglutamate semialdehyde => L-erythro-4-Hydroxyglutamate. L-erythro-4-Hydroxyglutamate + NADH + H+ <=> L-4-Hydroxyglutamate semialdehyde + NAD+ + H2O (R05051, EC 1.2.1.88). Catalysed by RHH-type transcriptional regulator, proline utilization regulon repressor / proline dehydrogenase / delta 1-pyrroline-5-carboxylate dehydrogenase: putA.
  L-erythro-4-Hydroxyglutamate => (4R)-4-Hydroxy-2-oxoglutarate. L-erythro-4-Hydroxyglutamate + 2-Oxoglutarate <=> (4R)-4-Hydroxy-2-oxoglutarate + L-Glutamate (R05052, EC 2.6.1.1). Catalysed by aspartate aminotransferase: aspB (CAQ16704_0617).
  L-erythro-4-Hydroxyglutamate => (4R)-4-Hydroxy-2-oxoglutarate. D-Aspartate + (4R)-4-Hydroxy-2-oxoglutarate <=> Oxaloacetate + L-erythro-4-Hydroxyglutamate (R05053, EC 2.6.1.21). Catalysed by D-alanine transaminase: CAQ16704_1192.
  L-1-Pyrroline-3-hydroxy-5-carboxylate => L-erythro-4-Hydroxyglutamate. L-1-Pyrroline-3-hydroxy-5-carboxylate + NAD+ + 2 H2O <=> L-erythro-4-Hydroxyglutamate + NADH + H+ (R04444, EC 1.2.1.88). Catalysed by RHH-type transcriptional regulator, proline utilization regulon repressor / proline dehydrogenase / delta 1-pyrroline-5-carboxylate dehydrogenase: putA.
  L-1-Pyrroline-3-hydroxy-5-carboxylate => L-erythro-4-Hydroxyglutamate. L-1-Pyrroline-3-hydroxy-5-carboxylate + NADP+ + 2 H2O <=> L-erythro-4-Hydroxyglutamate + NADPH + H+ (R04445, EC 1.2.1.88). Catalysed by RHH-type transcriptional regulator, proline utilization regulon repressor / proline dehydrogenase / delta 1-pyrroline-5-carboxylate dehydrogenase: putA.
  Carboxynorspermidine => Norspermidine. Carboxynorspermidine <=> Norspermidine + CO2 (R09082, EC 4.1.1.96). Catalysed by carboxynorspermidine decarboxylase: nspC.

[Compounds on the reference map, across all species]
Peptide; S-Adenosyl-L-methionine; Pyruvate; L-Glutamate; Glyoxylate; L-Arginine; L-Ornithine; Urea; Putrescine; L-Proline; Agmatine; Sarcosine; p-Coumaroyl-CoA; Creatine; Spermidine; 4-Aminobutanoate; Feruloyl-CoA; 5-Aminopentanoate; N-Carbamoylputrescine; L-Aspartate 4-semialdehyde; Nitric oxide; 4-Aminobutyraldehyde; Guanidinoacetate; Spermine; D-Proline; Creatinine; Homocarnosine; 1,3-Diaminopropane; 4-Guanidinobutanoate; N-Carbamoylsarcosine; 5-Amino-2-oxopentanoic acid; S-Adenosylmethioninamine; Hydroxyproline; L-Glutamate 5-semialdehyde; N-Acetyl-L-glutamate 5-semialdehyde; Nopaline; Phosphocreatine; N-Methylhydantoin; 4-Guanidinobutanal; N-Acetylputrescine; 4-Acetamidobutanoate; 4-Guanidinobutanamide; Phosphoguanidinoacetate; L-Glutamyl 5-phosphate; N2-Succinyl-L-arginine; Norspermidine; N2-Succinyl-L-ornithine; 1-Pyrroline-2-carboxylate; 5-Guanidino-2-oxopentanoate; (S)-1-Pyrroline-5-carboxylate; Octopine; L-1-Pyrroline-3-hydroxy-5-carboxylate; trans-3-Hydroxy-L-proline; N-Succinyl-L-glutamate; N-Succinyl-L-glutamate 5-semialdehyde; N(omega)-Hydroxyarginine; N4-Acetylaminobutanal; L-4-Hydroxyglutamate semialdehyde; L-Arginine phosphate; (4R)-4-Hydroxy-2-oxoglutarate; L-erythro-4-Hydroxyglutamate; Feruloylputrescine; gamma-L-Glutamylputrescine; gamma-Glutamyl-gamma-aminobutyraldehyde; 4-(L-gamma-Glutamylamino)butanoate; Carboxyspermidine; Carboxynorspermidine; p-Coumaroylputrescine; cis-3-Hydroxy-L-proline

[Modules complete in this genome]
  Proline degradation, proline => glutamate (M00970)

[Related pathways]
  Citrate cycle (TCA cycle); Arginine biosynthesis; Alanine, aspartate and glutamate metabolism; Glycine, serine and threonine metabolism; Cysteine and methionine metabolism; D-Amino acid metabolism; Glutathione metabolism; Glyoxylate and dicarboxylate metabolism; Butanoate metabolism; Pantothenate and CoA biosynthesis
